L-lysine degradation via saccharopine pathway in Pteropus vampyrus

Class: Amino-acid degradation. Proteins placed by automatic annotation (unreviewed entries).

Sub-pathway: glutaryl-CoA from L-lysine
Step 1 of 6: saccharopine dehydrogenase (NADP(+), L-lysine-forming) (EC 1.5.1.8); saccharopine dehydrogenase (NAD(+), L-glutamate-forming) (EC 1.5.1.9). Genes: AASS (A0A6P3Q7E4)
  L-saccharopine + NADP(+) + H2O = L-lysine + 2-oxoglutarate + NADPH + H(+) [RHEA:19373]
  L-saccharopine + NAD(+) + H2O = (S)-2-amino-6-oxohexanoate + L-glutamate + NADH + H(+) [RHEA:24520]
Step 6 of 6: dihydrolipoyllysine-residue succinyltransferase (EC 2.3.1.61). Genes: DLST (A0A6P3QUC0)
  N(6)-[(R)-dihydrolipoyl]-L-lysyl-[protein] + succinyl-CoA = N(6)-[(R)-S(8)-succinyldihydrolipoyl]-L-lysyl-[protein] + CoA [RHEA:15213]

Not placed at a step:
Other members. Genes: AASS (A0A6P6CC47)
